MapMan bin: Protein translocation
Species: Eragrostis curvula
Database: MapMan bin assignment (PLAZA 5.0)
Identifier: 23
Child terms with annotated genes: Protein translocation > chloroplast (60); Protein translocation > mitochondrion (62); Protein translocation > endoplasmic reticulum (40); Protein translocation > peroxisome (31); Protein translocation > nucleus (103); Protein translocation > plasmodesmata intercellular trafficking (4)

Protein translocation > chloroplast (60):
EJB05_03618, EJB05_31159, EJB05_53731, EJB05_08547, EJB05_35421, EJB05_24606, EJB05_54284, EJB05_31573, EJB05_23481, EJB05_56351, EJB05_28810, EJB05_20815, EJB05_37566, EJB05_53306, EJB05_37878, EJB05_15551, EJB05_33837, EJB05_08553, EJB05_42193, EJB05_03527, EJB05_18832, EJB05_11636, EJB05_38306, EJB05_08129, EJB05_03554,
EJB05_15555, EJB05_28436, EJB05_12221, EJB05_13058, EJB05_18909, EJB05_20787, EJB05_50999, EJB05_23929, EJB05_02752, EJB05_41752, EJB05_29454, EJB05_29455, EJB05_07205, EJB05_07376, EJB05_38255, EJB05_04938, EJB05_44172, EJB05_52309, EJB05_02787, EJB05_52312, EJB05_41653, EJB05_57211, EJB05_41749, EJB05_43267, EJB05_11743,
EJB05_47972, EJB05_48922, EJB05_44129, EJB05_03361, EJB05_31539, EJB05_45713, EJB05_05578, EJB05_57236, EJB05_51568, EJB05_10378

Protein translocation > mitochondrion (62):
EJB05_48040, EJB05_17910, EJB05_29805, EJB05_50017, EJB05_19529, EJB05_11400, EJB05_54495, EJB05_49523, EJB05_31387, EJB05_13326, EJB05_07319, EJB05_08406, EJB05_37244, EJB05_30072, EJB05_04216, EJB05_50020, EJB05_00947, EJB05_30136, EJB05_34375, EJB05_17918, EJB05_03766, EJB05_36845, EJB05_07173, EJB05_29806, EJB05_21983,
EJB05_31406, EJB05_46017, EJB05_07017, EJB05_13393, EJB05_50705, EJB05_49564, EJB05_49529, EJB05_17909, EJB05_08269, EJB05_36844, EJB05_38361, EJB05_16902, EJB05_29972, EJB05_18633, EJB05_48863, EJB05_05751, EJB05_53911, EJB05_20097, EJB05_53240, EJB05_32394, EJB05_17077, EJB05_19771, EJB05_06839, EJB05_06109, EJB05_19479,
EJB05_02097, EJB05_05598, EJB05_03047, EJB05_50617, EJB05_18867, EJB05_39594, EJB05_23695, EJB05_35988, EJB05_50253, EJB05_29717, EJB05_49181, EJB05_52157

Protein translocation > endoplasmic reticulum (40):
EJB05_02093, EJB05_51004, EJB05_42367, EJB05_42380, EJB05_04325, EJB05_44173, EJB05_31367, EJB05_10892, EJB05_42468, EJB05_30171, EJB05_18156, EJB05_43814, EJB05_53211, EJB05_38268, EJB05_52112, EJB05_45840, EJB05_36865, EJB05_10877, EJB05_22360, EJB05_31346, EJB05_18168, EJB05_45401, EJB05_35018, EJB05_40284, EJB05_42286,
EJB05_35027, EJB05_21813, EJB05_50991, EJB05_30059, EJB05_29746, EJB05_21804, EJB05_45380, EJB05_07574, EJB05_16798, EJB05_38350, EJB05_43851, EJB05_51336, EJB05_28134, EJB05_24583, EJB05_15002

Protein translocation > peroxisome (31):
EJB05_04176, EJB05_39739, EJB05_34549, EJB05_20474, EJB05_40107, EJB05_39695, EJB05_42553, EJB05_34585, EJB05_54606, EJB05_48430, EJB05_04163, EJB05_47691, EJB05_41059, EJB05_54101, EJB05_11347, EJB05_22041, EJB05_48467, EJB05_36386, EJB05_20491, EJB05_34626, EJB05_47196, EJB05_36412, EJB05_31969, EJB05_32928, EJB05_11348,
EJB05_50376, EJB05_38305, EJB05_41083, EJB05_42572, EJB05_14908, EJB05_25416

Protein translocation > nucleus (103):
EJB05_00122, EJB05_00969, EJB05_01760, EJB05_02101, EJB05_03482, EJB05_03682, EJB05_04147, EJB05_04308, EJB05_04635, EJB05_05002, EJB05_06619, EJB05_07006, EJB05_07260, EJB05_07475, EJB05_07484, EJB05_07749, EJB05_07869, EJB05_08653, EJB05_09282, EJB05_09474, EJB05_10390, EJB05_10480, EJB05_10491, EJB05_11284, EJB05_11314,
EJB05_11622, EJB05_13061, EJB05_16406, EJB05_16714, EJB05_17006, EJB05_17682, EJB05_17797, EJB05_17938, EJB05_17939, EJB05_18376, EJB05_19522, EJB05_19979, EJB05_20215, EJB05_21705, EJB05_22004, EJB05_22006, EJB05_22840, EJB05_22850, EJB05_24749, EJB05_25294, EJB05_25656, EJB05_25722, EJB05_25796, EJB05_26300, EJB05_26325,
EJB05_27153, EJB05_29697, EJB05_30375, EJB05_30493, EJB05_30515, EJB05_30590, EJB05_30613, EJB05_30614, EJB05_31399, EJB05_32105, EJB05_32453, EJB05_32462, EJB05_32796, EJB05_33570, EJB05_35035, EJB05_35044, EJB05_35488, EJB05_35713, EJB05_35731, EJB05_36448, EJB05_36648, EJB05_36763, EJB05_36775, EJB05_37099, EJB05_39376,
EJB05_40079, EJB05_40304, EJB05_41046, EJB05_41076, EJB05_41452, EJB05_42969, EJB05_43190, EJB05_43295, EJB05_44087, EJB05_44126, EJB05_45254, EJB05_46631, EJB05_48065, EJB05_51243, EJB05_51876, EJB05_51946, EJB05_51960, EJB05_51989, EJB05_52282, EJB05_52404, EJB05_52809, EJB05_53345, EJB05_53796, EJB05_55710, EJB05_55912,
EJB05_56932, EJB05_57630, EJB05_57776

Protein translocation > plasmodesmata intercellular trafficking (4):
EJB05_07093, EJB05_43415, EJB05_43429, EJB05_45234
